Protein homeostasis > ubiquitin-proteasome system > ubiquitin-fold protein deconjugation > UFM deconjugation
Arabidopsis thaliana, MapMan bin assignment (PLAZA 5.0)

Identifier: 19.2.3.4
Parent bin: Protein homeostasis > ubiquitin-proteasome system > ubiquitin-fold protein deconjugation
Child terms with annotated genes: Protein homeostasis > ubiquitin-proteasome system > ubiquitin-fold protein deconjugation > UFM deconjugation > UFM1-specific protease (1)

Protein homeostasis > ubiquitin-proteasome system > ubiquitin-fold protein deconjugation > UFM deconjugation > UFM1-specific protease (1):
AT3G48380
